Organism: Trochodendron aralioides
Source: MapMan bin assignment (PLAZA 5.0)

Polypeptide (7):
TAR381G1172, TAR628G1528, TAR381G0522, TAR374G1635, TAR628G0448, TAR381G0944, TAR381G0734

MapMan bin: Phytohormone action > signalling peptides > CRP (cysteine-rich-peptide) category > EC1-peptide activity
Identifier: 11.10.2.5
Parent bin: Phytohormone action > signalling peptides > CRP (cysteine-rich-peptide) category
Child terms with annotated genes: Phytohormone action > signalling peptides > CRP (cysteine-rich-peptide) category > EC1-peptide activity > EC1-precursor polypeptide (7)
